DTDP-L-rhamnose biosynthesis in Mycobacterium nebraskense

Class: Carbohydrate biosynthesis. Proteins placed by automatic annotation (unreviewed entries).

Member: dTDP-4-dehydrorhamnose 3,5-epimerase (EC 5.1.3.13). Genes: AWC17_22180 (A0A1X2A2J8)
  dTDP-4-dehydro-6-deoxy-alpha-D-glucose = dTDP-4-dehydro-beta-L-rhamnose [RHEA:16969]
Other members. Genes: AWC17_11460 (A0A1X1Z362)
